A KEGG organism pathway
Organism: Liquorilactobacillus nagelii (Prokaryotes > Bacteria > Bacilli > Liquorilactobacillus)
The steps and any description are KEGG's general ones. This genome's genes are matched to them by orthology.

Reaction sequence 1:
1. D-Glucose 1-phosphate => dTDP-glucose. dTTP + D-Glucose 1-phosphate <=> Diphosphate + dTDP-glucose (R02328, EC 2.7.7.24). Catalysed by glucose-1-phosphate thymidylyltransferase: BSQ50_00360, BSQ50_04760.
2. dTDP-glucose => dTDP-4-oxo-6-deoxy-D-glucose. dTDP-glucose <=> dTDP-4-oxo-6-deoxy-D-glucose + H2O (R06513, EC 4.2.1.46). Catalysed by dTDP-glucose 4,6-dehydratase: BSQ50_00370, BSQ50_04750, BSQ50_04770.
3. dTDP-4-oxo-6-deoxy-D-glucose <=> dTDP-4-dehydro-beta-L-rhamnose (R06514, EC 5.1.3.13). Catalysed by dTDP-4-dehydrorhamnose 3,5-epimerase: BSQ50_00365, BSQ50_04765.
4. dTDP-4-dehydro-beta-L-rhamnose => dTDP-L-rhamnose. dTDP-L-rhamnose + NADP+ <=> dTDP-4-dehydro-beta-L-rhamnose + NADPH + H+ (R02777, EC 1.1.1.133). Catalysed by dTDP-4-dehydrorhamnose reductase: BSQ50_00375, BSQ50_04775.

The pathway described above: Polyketide sugar unit biosynthesis - Liquorilactobacillus nagelii
KEGG pathway lng00523
Class: Metabolism > Metabolism of terpenoids and polyketides

Modules complete in this genome:
- dTDP-L-Rha biosynthesis, Glc-1P => dTDP-L-Rha (M00793)
